Organism: Lotus japonicus
Source: MapMan bin assignment (MapMan store resource 543)

Genes assigned to this bin (1):
- lotjagi2g1v0008500

MapMan bin: RNA processing > organelle machinery > pre-RNA splicing > plastidial RNA splicing > splicing factor (OTP51)
Identifier: 16.6.1.1.2
Parent bin: RNA processing > organelle machinery > pre-RNA splicing > plastidial RNA splicing
